Pathway: Selenocompound metabolism - Pigmentiphaga aceris
KEGG pathway pacr00450
Organism: Pigmentiphaga aceris (Prokaryotes > Bacteria > Betaproteobacteria > Pigmentiphaga)
Genes are placed on KEGG's reference pathway by orthology. The organism may not use every step.
Class: Metabolism > Metabolism of other amino acids

Reactions:
* L-Selenocysteine => L-Alanine + Hydrogen selenide. L-Selenocysteine + Reduced acceptor <=> Hydrogen selenide + L-Alanine + Acceptor (R03599, EC 4.4.1.16). Catalysed by cysteine desulfurase / selenocysteine lyase: sufS (FXN63_11750).
* Selenate => Adenylyl selenate. ATP + Selenate <=> Diphosphate + Adenylyl selenate (R04929, EC 2.7.7.4). Catalysed by sulfate adenylyltransferase subunit 1: FXN63_06205; sulfate adenylyltransferase subunit 2: cysD (FXN63_06200).
* L-Selenocystathionine => Selenohomocysteine. L-Selenocystathionine + H2O <=> Selenohomocysteine + Ammonia + Pyruvate (R04941, EC 4.4.1.13). Catalysed by cysteine-S-conjugate beta-lyase: FXN63_07400, metC (FXN63_22830), metC (FXN63_04480).
* Selenohomocysteine => L-Selenomethionine. Selenohomocysteine + 5-Methyltetrahydropteroyltri-L-glutamate <=> L-Selenomethionine + Tetrahydropteroyltri-L-glutamate (R09365, EC 2.1.1.13, 2.1.1.14). Catalysed by 5-methyltetrahydrofolate--homocysteine methyltransferase: metH (FXN63_00930); 5-methyltetrahydropteroyltriglutamate--homocysteine methyltransferase: FXN63_14485.
* L-Selenomethionine => Selenomethionyl-tRNA(Met). ATP + L-Selenomethionine + tRNA(Met) <=> AMP + Diphosphate + Selenomethionyl-tRNA(Met) (R04773, EC 6.1.1.10). Catalysed by methionyl-tRNA synthetase: metG (FXN63_22740).
* Selenite => Hydrogen selenide. Hydrogen selenide + 3 NADP+ + 3 H2O <=> Selenite + 3 NADPH + 5 H+ (R03596, EC 1.8.1.9). Catalysed by thioredoxin reductase (NADPH): FXN63_10990, trxB (FXN63_18165).
* Methylselenic acid => Methaneselenol. 2 NADPH + 2 H+ + Methylselenic acid <=> 2 NADP+ + 2 H2O + Methaneselenol (R09372, EC 1.8.1.9). Catalysed by thioredoxin reductase (NADPH): FXN63_10990, trxB.
